Protein biosynthesis > ribosome biogenesis > large ribosomal subunit (LSU) > LSU proteome > component RPL11
Citrus clementina, MapMan bin assignment (PLAZA 5.0)

Identifier: 17.1.2.1.11
Parent bin: Protein biosynthesis > ribosome biogenesis > large ribosomal subunit (LSU) > LSU proteome

Genes assigned to this bin (2):
- LOC18051254 (60S ribosomal protein L11)
- LOC18051559 (60S ribosomal protein L11)
